Carbon fixation pathways in prokaryotes - Rhodobacterales bacterium HKCCA1288
KEGG pathway rbx00720
Organism: Rhodobacterales bacterium HKCCA1288 (Prokaryotes > Bacteria > Alphaproteobacteria > unclassified Rhodobacterales)
Projected from a reference pathway through KEGG orthologs, so not all of it need apply to this organism.
Class: Metabolism > Energy metabolism

Reductive citrate cycle (Arnon-Buchanan cycle) (module M00173, partly present)
1. Acetyl-CoA => Pyruvate. Reaction R01196 or R10866. No gene is listed for this step.
2. Pyruvate => Phosphoenolpyruvate. ATP + Pyruvate + Orthophosphate <=> AMP + Phosphoenolpyruvate + Diphosphate (R00206, EC 2.7.9.1). Catalysed by pyruvate, orthophosphate dikinase: I3V23_04770.
3. Phosphoenolpyruvate => Oxaloacetate. Reaction R00345. No gene is listed for this step.
- Alternative to steps 2-3: Pyruvate => Oxaloacetate. ATP + Pyruvate + HCO3- <=> ADP + Orthophosphate + Oxaloacetate (R00344, EC 6.4.1.1). Catalysed by pyruvate carboxylase: I3V23_13075.
4. Oxaloacetate => (S)-Malate. (S)-Malate + NAD+ <=> Oxaloacetate + NADH + H+ (R00342, EC 1.1.1.37). Catalysed by malate dehydrogenase: mdh (I3V23_06840).
5. (S)-Malate <=> Fumarate. (S)-Malate <=> Fumarate + H2O (R01082, EC 4.2.1.2). Catalysed by fumarate hydratase, class II: fumC (I3V23_01940).
6. Fumarate <=> Succinate. Quinone + Succinate <=> Hydroquinone + Fumarate (R02164, EC 1.3.5.1). Catalysed by succinate dehydrogenase flavoprotein subunit: I3V23_06880; succinate dehydrogenase iron-sulfur subunit: I3V23_06895; succinate dehydrogenase cytochrome b subunit: sdhC (I3V23_06870); succinate dehydrogenase membrane anchor subunit: sdhD (I3V23_06875).
7. Succinate => Succinyl-CoA. ATP + Succinate + CoA <=> ADP + Orthophosphate + Succinyl-CoA (R00405, EC 6.2.1.5). Catalysed by succinyl-CoA synthetase alpha subunit: sucD (I3V23_06830); succinyl-CoA synthetase beta subunit: sucC (I3V23_06835).
8. Succinyl-CoA => 2-Oxoglutarate. Reaction R01197. No gene is listed for this step.
9. 2-Oxoglutarate => Isocitrate. Isocitrate + NADP+ <=> 2-Oxoglutarate + CO2 + NADPH + H+ (R00267, EC 1.1.1.42). Catalysed by isocitrate dehydrogenase: I3V23_01590, I3V23_04270.
10. Isocitrate => cis-Aconitate. Isocitrate <=> cis-Aconitate + H2O (R01900, EC 4.2.1.3). Catalysed by aconitate hydratase: acnA (I3V23_00585).
11. cis-Aconitate => Citrate. Citrate <=> cis-Aconitate + H2O (R01325, EC 4.2.1.3). Catalysed by aconitate hydratase: acnA.
12. Citrate => (3S)-Citryl-CoA. Reaction R01322. No gene is listed for this step.
13. (3S)-Citryl-CoA => Oxaloacetate + Acetyl-CoA. Reaction R00354. No gene is listed for this step.

Further reactions
- Acetyl-CoA => Malonyl-CoA. ATP + Acetyl-CoA + HCO3- <=> ADP + Orthophosphate + Malonyl-CoA (R00742, EC 6.4.1.2). Catalysed by acetyl-CoA carboxylase, biotin carboxylase subunit: accC (I3V23_04700); acetyl-CoA carboxylase carboxyl transferase subunit alpha: I3V23_08350; acetyl-CoA carboxylase carboxyl transferase subunit beta: I3V23_09640; acetyl-CoA carboxylase biotin carboxyl carrier protein: accB (I3V23_04695).
- (S)-Methylmalonyl-CoA => (R)-Methylmalonyl-CoA. (R)-Methylmalonyl-CoA <=> (S)-Methylmalonyl-CoA (R02765, EC 5.1.99.1). Catalysed by methylmalonyl-CoA/ethylmalonyl-CoA epimerase: mce (I3V23_00435).
- (R)-Methylmalonyl-CoA <=> Succinyl-CoA (R00833, EC 5.4.99.2). Catalysed by methylmalonyl-CoA mutase: scpA (I3V23_05820).
- L-Malyl-CoA <=> Acetyl-CoA + Glyoxylate (R00473, EC 4.1.3.24). Catalysed by malyl-CoA/(S)-citramalyl-CoA lyase: I3V23_08345.
- Propanoyl-CoA => L-erythro-3-Methylmalyl-CoA. Propanoyl-CoA + Glyoxylate <=> L-erythro-3-Methylmalyl-CoA (R00934, EC 4.1.3.24). Catalysed by malyl-CoA/(S)-citramalyl-CoA lyase: I3V23_08345.
- L-erythro-3-Methylmalyl-CoA => 2-Methylfumaryl-CoA. L-erythro-3-Methylmalyl-CoA <=> 2-Methylfumaryl-CoA + H2O (R05076, EC 4.2.1.148). Catalysed by 2-methylfumaryl-CoA hydratase: I3V23_06865.
- (3S)-Citramalyl-CoA <=> Acetyl-CoA + Pyruvate (R00237, EC 4.1.3.25). Catalysed by malyl-CoA/(S)-citramalyl-CoA lyase: I3V23_08345.
- Acetoacetyl-CoA => Acetyl-CoA. 2 Acetyl-CoA <=> CoA + Acetoacetyl-CoA (R00238, EC 2.3.1.9). Catalysed by acetyl-CoA C-acetyltransferase: I3V23_08435.
- Formate + Tetrahydrofolate => 10-Formyltetrahydrofolate. Tetrahydrofolate + Formate + ATP <=> ADP + Orthophosphate + 10-Formyltetrahydrofolate (R00943, EC 6.3.4.3). Catalysed by formate--tetrahydrofolate ligase: I3V23_11515.
- 10-Formyltetrahydrofolate => 5,10-Methenyltetrahydrofolate. 5,10-Methenyltetrahydrofolate + H2O <=> 10-Formyltetrahydrofolate + H+ (R01655, EC 3.5.4.9). Catalysed by methylenetetrahydrofolate dehydrogenase (NADP+) / methenyltetrahydrofolate cyclohydrolase: folD (I3V23_11510).
- 5,10-Methenyltetrahydrofolate => 5,10-Methylenetetrahydrofolate. 5,10-Methylenetetrahydrofolate + NADP+ <=> 5,10-Methenyltetrahydrofolate + NADPH (R01220, EC 1.5.1.5). Catalysed by methylenetetrahydrofolate dehydrogenase (NADP+) / methenyltetrahydrofolate cyclohydrolase: folD.
- 5,10-Methylenetetrahydrofolate => 5-Methyltetrahydrofolate. 5-Methyltetrahydrofolate + NAD+ <=> 5,10-Methylenetetrahydrofolate + NADH + H+ (R07168, EC 1.5.1.54). Catalysed by methylenetetrahydrofolate reductase (NADH): I3V23_01565, metF (I3V23_06115).
- Acetate => Acetyl-CoA. ATP + Acetate + CoA <=> AMP + Diphosphate + Acetyl-CoA (R00235, EC 6.2.1.1). Catalysed by acetyl-CoA synthetase: acs (I3V23_10945).
